EMBL GEMs Leucobacter chromiiresistens JG 31: Valine, leucine, and isoleucine metabolism
Organism: Leucobacter chromiiresistens JG 31
15 reactions and 12 genes.
The model file names no subsystems; reactions are grouped by the subsystem or pathway that their identifiers have in BiGG, VMH, KEGG or MetaCyc, so a group may be only a fragment of its pathway.

reaction | equation | compartment | EC | gene rule | PMID
Acetolactate synthase | H+ + 2 Pyruvate => (S)-2-Acetolactate + CO2 | cytosol | 2.2.1.6 | WP_029608254.1 and WP_040504964.1 | -
Ketol-acid reductoisomerase (2,3-dihydroxy-3-methylbutanoate) | (R)-2,3-Dihydroxy-3-methylbutanoate + NADP+ <=> (S)-2-Acetolactate + H+ + NADPH | cytosol | 1.1.1.86 | WP_074690450.1 | -
Dihydroxy-acid dehydratase (2,3-dihydroxy-3-methylbutanoate) | (R)-2,3-Dihydroxy-3-methylbutanoate => 3-Methyl-2-oxobutanoate + H2O | cytosol | 4.2.1.9 | WP_010155817.1 or WP_010156602.1 | -
2-isopropylmalate synthase | 3-Methyl-2-oxobutanoate + Acetyl-CoA + H2O => 3-Carboxy-3-hydroxy-4-methylpentanoate + CoA + H+ | cytosol | 2.3.3.13 | WP_010155448.1 or WP_010156940.1 | -
2-isopropylmalate hydratase | 2-Isopropylmaleate + H2O <=> 3-Carboxy-3-hydroxy-4-methylpentanoate | cytosol | 4.2.1.33 | WP_010156861.1 and WP_010156862.1 | -
Valine transaminase | 2-Oxoglutarate + L-Valine <=> 3-Methyl-2-oxobutanoate + L-Glutamate | cytosol | 2.6.1.6 | WP_040504992.1 | -
Isoleucine transaminase | 2-Oxoglutarate + L-Isoleucine <=> (S)-3-Methyl-2-oxopentanoate + L-Glutamate | cytosol | 2.6.1.42 | WP_040504992.1 | -
Leucine transaminase | 2-Oxoglutarate + L-Leucine <=> 4-Methyl-2-oxopentanoate + L-Glutamate | cytosol | 2.6.1.67 | WP_040504992.1 | -
3-isopropylmalate dehydrogenase | 3-Carboxy-2-hydroxy-4-methylpentanoate + NAD+ => 3-Carboxy-4-methyl-2-oxopentanoate + H+ + NADH | cytosol | 1.1.1.85 | WP_010157412.1 | -
2-Oxo-4-methyl-3-carboxypentanoate decarboxylation | 3-Carboxy-4-methyl-2-oxopentanoate + H+ => 4-Methyl-2-oxopentanoate + CO2 | cytosol | 1.1.1.85 | none (spontaneous) | -
3-isopropylmalate dehydratase | 3-Carboxy-2-hydroxy-4-methylpentanoate <=> 2-Isopropylmaleate + H2O | cytosol | 4.2.1.33 | WP_010156861.1 and WP_010156862.1 | -
L-threonine deaminase | L-Threonine => 2-Oxobutanoate + Ammonium | cytosol | 4.3.1.19 | WP_010154889.1 | -
2-aceto-2-hydroxybutanoate synthase | 2-Oxobutanoate + H+ + Pyruvate => (S)-2-Aceto-2-hydroxybutanoate + CO2 | cytosol | 2.2.1.6 | - | -
Ketol-acid reductoisomerase (2-Acetolactate) | (S)-2-Aceto-2-hydroxybutanoate + H+ + NADPH <=> (R)-2,3-Dihydroxy-3-methylpentanoate + NADP+ | cytosol | 1.1.1.86 | WP_074690450.1 | -
Dihydroxy-acid dehydratase (2,3-dihydroxy-3-methylpentanoate) | (R)-2,3-Dihydroxy-3-methylpentanoate => (S)-3-Methyl-2-oxopentanoate + H2O | cytosol | 4.2.1.9 | WP_010155817.1 | -

Genes: WP_029608254.1, WP_040504964.1, WP_010155817.1, WP_010156602.1, WP_040504992.1, WP_010157412.1, WP_010156861.1, WP_010156862.1, WP_010155448.1, WP_010156940.1, WP_074690450.1, WP_010154889.1